A KEGG organism pathway
Organism: Candidatus Planktophila sulfonica (Prokaryotes > Bacteria > Actinomycetota > Planktophila)
The steps and any description are KEGG's general ones. This genome's genes are matched to them by orthology.

[Reaction sequence 1 (genes listed for only part of it)]
1. GTP => Formamidopyrimidine nucleoside triphosphate. GTP + H2O <=> Formamidopyrimidine nucleoside triphosphate (R00428, EC 3.5.4.16). Catalysed by GTP cyclohydrolase IA: A1sIA56_06100.
2. Formamidopyrimidine nucleoside triphosphate => 2,5-Diaminopyrimidine nucleoside triphosphate. Formamidopyrimidine nucleoside triphosphate + H2O <=> 2,5-Diaminopyrimidine nucleoside triphosphate + Formate (R05046, EC 3.5.4.16). Catalysed by GTP cyclohydrolase IA: A1sIA56_06100.
3. 2,5-Diaminopyrimidine nucleoside triphosphate <=> 2,5-Diamino-6-(5'-triphosphoryl-3',4'-trihydroxy-2'-oxopentyl)-amino-4-oxopyrimidine (R05048, EC 3.5.4.16). Catalysed by GTP cyclohydrolase IA: A1sIA56_06100.
4. 2,5-Diamino-6-(5'-triphosphoryl-3',4'-trihydroxy-2'-oxopentyl)-amino-4-oxopyrimidine => 7,8-Dihydroneopterin 3'-triphosphate. 7,8-Dihydroneopterin 3'-triphosphate + H2O <=> 2,5-Diamino-6-(5'-triphosphoryl-3',4'-trihydroxy-2'-oxopentyl)-amino-4-oxopyrimidine (R04639, EC 3.5.4.16). Catalysed by GTP cyclohydrolase IA: A1sIA56_06100.
5. 7,8-Dihydroneopterin 3'-triphosphate => Dihydroneopterin phosphate. Reaction R04638. No gene is listed for this step.
6. Dihydroneopterin phosphate => 7,8-Dihydroneopterin. Reaction R04621. No gene is listed for this step.
7. 7,8-Dihydroneopterin => 6-(Hydroxymethyl)-7,8-dihydropterin. 7,8-Dihydroneopterin <=> Glycolaldehyde + 6-(Hydroxymethyl)-7,8-dihydropterin (R03504, EC 4.1.2.25). Catalysed by 7,8-dihydroneopterin aldolase/epimerase/oxygenase: A1sIA56_06090.
8. 6-(Hydroxymethyl)-7,8-dihydropterin => 6-Hydroxymethyl-7,8-dihydropterin diphosphate. ATP + 6-(Hydroxymethyl)-7,8-dihydropterin <=> AMP + 6-Hydroxymethyl-7,8-dihydropterin diphosphate (R03503, EC 2.7.6.3). Catalysed by 2-amino-4-hydroxy-6-hydroxymethyldihydropteridine diphosphokinase: A1sIA56_06085.
9. From the product of step 7: 6-(Hydroxymethyl)-7,8-dihydropterin => Dihydropteroate. 6-(Hydroxymethyl)-7,8-dihydropterin + 4-Aminobenzoate <=> Dihydropteroate + H2O (R03066, EC 2.5.1.15). Catalysed by dihydropteroate synthase: A1sIA56_06095.
10. From the product of step 8: 6-Hydroxymethyl-7,8-dihydropterin diphosphate => Dihydropteroate. 6-Hydroxymethyl-7,8-dihydropterin diphosphate + 4-Aminobenzoate <=> Diphosphate + Dihydropteroate (R03067, EC 2.5.1.15). Catalysed by dihydropteroate synthase: A1sIA56_06095.
11. Dihydropteroate => Dihydrofolate. ATP + Dihydropteroate + L-Glutamate <=> ADP + Orthophosphate + Dihydrofolate (R02237, EC 6.3.2.12, 6.3.2.17). Catalysed by dihydrofolate synthase / folylpolyglutamate synthase: A1sIA56_04670.
12. Dihydrofolate <=> Tetrahydrofolate. Reaction R00936 or R00939. No gene is listed for this step.

[Further reactions]
* GTP => 2,5-Diamino-6-(5-phospho-D-ribosylamino)pyrimidin-4(3H)-one. GTP + 4 H2O <=> Formate + 2,5-Diamino-6-(5-phospho-D-ribosylamino)pyrimidin-4(3H)-one + 2 Orthophosphate (R00425, EC 3.5.4.25). Catalysed by 3,4-dihydroxy 2-butanone 4-phosphate synthase / GTP cyclohydrolase II: A1sIA56_02325.
* Adenylated molybdopterin => Molybdoenzyme molybdenum cofactor. Adenylated molybdopterin + Molybdate <=> Molybdoenzyme molybdenum cofactor + AMP + H2O (R09735, EC 2.10.1.1). Catalysed by molybdopterin molybdotransferase: A1sIA56_00595.
* 7,8-Dihydroneopterin => 7,8-Dihydroxanthopterin. 7,8-Dihydroneopterin + Oxygen <=> 7,8-Dihydroxanthopterin + Formate + Glycolaldehyde (R11037, EC 1.13.11.81). Catalysed by 7,8-dihydroneopterin aldolase/epimerase/oxygenase: A1sIA56_06090.
* 7,8-Dihydroneopterin <=> 7,8-Dihydromonapterin (R11073, EC 5.1.99.8). Catalysed by 7,8-dihydroneopterin aldolase/epimerase/oxygenase: A1sIA56_06090.
* Tetrahydrofolate <=> THF-L-glutamate. ATP + Tetrahydrofolate + L-Glutamate <=> ADP + Orthophosphate + THF-L-glutamate (R00942, EC 6.3.2.17). Catalysed by dihydrofolate synthase / folylpolyglutamate synthase: A1sIA56_04670.
* Chorismate => 4-Amino-4-deoxychorismate. Chorismate + L-Glutamine <=> 4-Amino-4-deoxychorismate + L-Glutamate (R01716, EC 2.6.1.85). Catalysed by para-aminobenzoate synthetase component II: A1sIA56_06685; para-aminobenzoate synthetase component I: A1sIA56_03675.
* THF-polyglutamate <=> THF-polyglutamate. ATP + THF-polyglutamate(n) + L-Glutamate <=> ADP + Orthophosphate + THF-polyglutamate(n+1) (R04241, EC 6.3.2.17). Catalysed by dihydrofolate synthase / folylpolyglutamate synthase: A1sIA56_04670.

The pathway described above: Folate biosynthesis - Candidatus Planktophila sulfonica
KEGG pathway psuf00790
Class: Metabolism > Metabolism of cofactors and vitamins
